Organism: Mycolicibacterium fluoranthenivorans. Proteins placed by automatic annotation (unreviewed entries).

Sub-pathway: 1-deoxy-D-xylulose 5-phosphate from D-glyceraldehyde 3-phosphate and pyruvate
Step 1 of 1: 1-deoxy-D-xylulose-5-phosphate synthase (EC 2.2.1.7). Genes: dxs (FHU31_002637, A0A7X5ZD30)
  D-glyceraldehyde 3-phosphate + pyruvate + H(+) = 1-deoxy-D-xylulose 5-phosphate + CO2 [RHEA:12605]

Pathway: 1-deoxy-D-xylulose 5-phosphate biosynthesis (metabolic intermediate biosynthesis) in Mycolicibacterium fluoranthenivorans.
